AGORA2 Lactobacillus pontis DSM 8475: Fatty acid oxidation
Organism: Lactobacillus pontis DSM 8475
6 reactions and 1 gene.
Reactions are grouped by the subsystem they have in other AGORA2 strains.

reaction | equation | compartment | EC | gene rule | PMID
acetyl-CoA C-acyltransferase (butanoyl-CoA) (r) | Acetyl-CoA + Butanoyl-CoA ⇌ 3-Oxohexanoyl-CoA + Coenzyme A | cytoplasm | 2.3.1.16 | FD34_RS06340 or FD34_RS06340 | -
acetyl-CoA C-acyltransferase (hexanoyl-CoA) (r) | Acetyl-CoA + Hexanoyl-CoA (n-C6:0CoA) ⇌ 3-Oxooctanoyl-CoA + Coenzyme A | cytoplasm | 2.3.1.16 | FD34_RS06340 | -
acetyl-CoA C-acyltransferase (octanoyl-CoA) (r) | Acetyl-CoA + Octanoyl-CoA (n-C8:0CoA) ⇌ 3-Oxodecanoyl-CoA + Coenzyme A | cytoplasm | 2.3.1.16 | FD34_RS06340 | -
acetyl-CoA C-acyltransferase (decanoyl-CoA) (r) | Acetyl-CoA + Decanoyl-CoA (n-C10:0CoA) ⇌ 3-Oxododecanoyl-CoA + Coenzyme A | cytoplasm | 2.3.1.16 | FD34_RS06340 | -
acetyl-CoA C-acyltransferase (dodecanoyl-CoA) (r) | Acetyl-CoA + Dodecanoyl-CoA (n-C12:0CoA) ⇌ 3-Oxotetradecanoyl-CoA + Coenzyme A | cytoplasm | 2.3.1.16 | FD34_RS06340 | -
acetyl-CoA C-acyltransferase (tetradecanoyl-CoA) (r) | Acetyl-CoA + Tetradecanoyl-CoA (n-C14:0CoA) ⇌ 3-oxopalmitoyl-CoA(4-) + Coenzyme A | cytoplasm | 2.3.1.16 | FD34_RS06340 | -